A KEGG organism pathway
Organism: Haloterrigena turkmenica (Prokaryotes > Archaea > Methanobacteriota > Haloterrigena)
The steps and any description are KEGG's general ones. This genome's genes are matched to them by orthology.

[Genes]
Htur_3256: TOPRIM domain protein [K02316; EC 2.7.7.101]
Htur_2587: ribonuclease H [K03469; EC 3.1.26.4]
Htur_1544: ribonuclease H [K03469; EC 3.1.26.4]
Htur_0741: ribonuclease HII [K03470; EC 3.1.26.4]
Htur_3645: DNA ligase, NAD-dependent [K01972; EC 6.5.1.2]
Htur_1499: DNA-directed DNA polymerase [K02319; EC 2.7.7.7]
Htur_0004: DNA-directed DNA polymerase [K02323; EC 2.7.7.7]
Htur_3690: DNA polymerase II, large subunit DP2 [K02322; EC 2.7.7.7]
Htur_0316: MCM family protein [K10726; EC 5.6.2.3]
Htur_2564: DNA primase, small subunit [K02683; EC 2.7.7.102]
Htur_0159: DNA primase, large subunit [K18882]
Htur_0415: nucleic acid binding OB-fold tRNA/helicase-type [K07466]
Htur_0162: Proliferating cell nuclear antigen, PCNA [K04802]
Htur_0027: Replication factor C [K04801]
Htur_0051: Replication factor C [K04801]
Htur_1913: AAA ATPase central domain protein [K04800]
Htur_2916: DNA replication factor Dna2 [K10742; EC 5.6.2.3, 3.1.-.-]
Htur_1081: flap structure-specific endonuclease [K04799; EC 3.1.-.-]
Htur_1898: DNA ligase I, ATP-dependent Dnl1 [K10747; EC 6.5.1.1, 6.5.1.6, 6.5.1.7]

The pathway described above: DNA replication - Haloterrigena turkmenica
KEGG pathway htu03030
Class: Genetic Information Processing > Replication and repair
